Mismatch repair - Sphingomonas piscis
KEGG pathway spii03430
Organism: Sphingomonas piscis (Prokaryotes > Bacteria > Alphaproteobacteria > Sphingomonas)
The steps and any description are KEGG's general ones. This genome's genes are matched to them by orthology.
Class: Genetic Information Processing > Replication and repair

DNA mismatch repair (MMR) is a highly conserved biological pathway that plays a key role in maintaining genomic stability. MMR corrects DNA mismatches generated during DNA replication, thereby preventing mutations from becoming permanent in dividing cells. MMR also suppresses homologous recombination and was recently shown to play a role in DNA damage signaling. Defects in MMR are associated with genome-wide instability, predisposition to certain types of cancer including HNPCC, resistance to certain chemotherapeutic agents, and abnormalities in meiosis and sterility in mammalian systems. The Escherichia coli MMR pathway has been extensively studied and is well characterized. In E. coli, the mismatch-activated MutS-MutL-ATP complex licenses MutH to incise the nearest unmethylated GATC sequence. UvrD and an exonuclease generate a gap. This gap is filled by pol III and DNA ligase. The GATC sites are then methylated by Dam. Several human MMR proteins have been identified based on their homology to E. coli MMR proteins. These include human homologs of MutS and MutL. Although E. coli MutS and MutL proteins are homodimers, human MutS and MutL homologs are heterodimers. The role of hemimethylated dGATC sites as a signal for strand discrimination is not conserved from E. coli to human. Human MMR is presumed to be nick-directed in vivo, and is thought to discriminate daughter and template strands using a strand-specific nick.

## Genes
  mutS (G7077_06205): DNA mismatch repair protein MutS [K03555]
  mutL (G7077_12890): DNA mismatch repair endonuclease MutL [K03572]
  G7077_11120: UvrD-helicase domain-containing protein [K03657; EC 5.6.2.4]
  G7077_08785: exodeoxyribonuclease VII large subunit [K03601; EC 3.1.11.6]
  G7077_01915: exodeoxyribonuclease VII small subunit [K03602; EC 3.1.11.6]
  recJ (G7077_05860): single-stranded-DNA-specific exonuclease RecJ [K07462; EC 3.1.-.-]
  ssb (G7077_07355): single-stranded DNA-binding protein [K03111]
  dnaE (G7077_00055): DNA polymerase III subunit alpha [K02337; EC 2.7.7.7]
  G7077_07395: DNA polymerase III subunit beta [K02338; EC 2.7.7.7]
  G7077_00350: DNA polymerase III subunit gamma/tau [K02343; EC 2.7.7.7]
  G7077_07080: DNA polymerase III subunit delta [K02340; EC 2.7.7.7]
  dnaQ (G7077_07150): DNA polymerase III subunit epsilon [K02342; EC 2.7.7.7]
  G7077_13670: DNA polymerase III subunit chi [K02339; EC 2.7.7.7]
  ligA (G7077_05370): NAD-dependent DNA ligase LigA [K01972; EC 6.5.1.2]
